Organism: Candidatus Carsonella ruddii (Diaphorina cf. continua). Proteins placed by automatic annotation (unreviewed entries).

Sub-pathway: chorismate from D-erythrose 4-phosphate and phosphoenolpyruvate
Step 1 of 7: 3-deoxy-7-phosphoheptulonate synthase (EC 2.5.1.54). Genes: CRDco_1090 (A0A7R6VZB3)
  D-erythrose 4-phosphate + phosphoenolpyruvate + H2O = 7-phospho-2-dehydro-3-deoxy-D-arabino-heptonate + phosphate [RHEA:14717]
Step 3 of 7: 3-dehydroquinate dehydratase (EC 4.2.1.10). Genes: aroD (CRDco_0120, A0A7R6VYC7)
  3-dehydroquinate = 3-dehydroshikimate + H2O [RHEA:21096]
Step 6 of 7: 3-phosphoshikimate 1-carboxyvinyltransferase (EC 2.5.1.19). Genes: aroA (CRDco_0570, A0A7R6VY91)
  3-phosphoshikimate + phosphoenolpyruvate = 5-O-(1-carboxyvinyl)-3-phosphoshikimate + phosphate [RHEA:21256]

Not placed at a step:
Other members. Genes: aroC (CRDco_0900, A0A7R6VYC9)

Pathway: chorismate biosynthesis (metabolic intermediate biosynthesis) in Candidatus Carsonella ruddii (Diaphorina cf. continua).
